1,4-dihydroxy-2-naphthoate biosynthesis in Auraticoccus monumenti

Class: Quinol/quinone metabolism. Proteins placed by automatic annotation (unreviewed entries).

Sub-pathway: 1,4-dihydroxy-2-naphthoate from chorismate
Step 2 of 7: 2-succinyl-5-enolpyruvyl-6-hydroxy-3-cyclohexene-1-carboxylic-acid synthase (EC 2.2.1.9). Genes: menD (SAMN04489747_1510, A0A1G6WQX8)
  isochorismate + 2-oxoglutarate + H(+) = 5-enolpyruvoyl-6-hydroxy-2-succinyl-cyclohex-3-ene-1-carboxylate + CO2 [RHEA:25593]
Step 4 of 7: o-succinylbenzoate synthase (EC 4.2.1.113). Genes: menC (SAMN04489747_1509, A0A1G6WR43)
  (1R,6R)-6-hydroxy-2-succinyl-cyclohexa-2,4-diene-1-carboxylate = 2-succinylbenzoate + H2O [RHEA:10196]
Step 6 of 7: 1,4-dihydroxy-2-naphthoyl-CoA synthase (EC 4.1.3.36). Genes: menB (SAMN04489747_0289, A0A1G6SES1)
  2-succinylbenzoyl-CoA + H(+) = 1,4-dihydroxy-2-naphthoyl-CoA + H2O [RHEA:26562]
